Organism: Chanos chanos. Proteins placed by automatic annotation (unreviewed entries).

Other members. Genes: cyp7a1 (A0A6J2VG15)

Pathway: bile acid biosynthesis (lipid metabolism) in Chanos chanos.
